Methylamine degradation in Hyphomicrobium nitrativorans NL23

Class: One-carbon metabolism. Proteins placed by automatic annotation (unreviewed entries).

Sub-pathway: formaldehyde from methylamine
Step 1 of 1: methylamine dehydrogenase (amicyanin) (EC 1.4.9.1). Genes: W911_02560 (V5SA69)
  2 oxidized [amicyanin] + methylamine + H2O = 2 reduced [amicyanin] + formaldehyde + NH4(+) + 2 H(+) [RHEA:30207]

Not placed at a step:
Other members. Genes: W911_02550 (V5S9X6), W911_02555 (V5SAU1)
